MapMan bin: Protein biosynthesis > ribosome biogenesis > small ribosomal subunit (SSU) > SSU proteome > component RPS4
Species: Schrenkiella parvula
Database: MapMan bin assignment (PLAZA 5.0)
Identifier: 17.1.3.1.5
Parent bin: Protein biosynthesis > ribosome biogenesis > small ribosomal subunit (SSU) > SSU proteome

Genes assigned to this bin (4):
Sp3g30680 Sp4g20620 Sp6g20100 Sp6g35780
